Organism: Ananas comosus
Source: PineappleCyc enzyme list, placed on PMN pathways by enzyme name (computationally predicted pathway/genome database)

Steps:
1. a long-chain fatty acyl-[acyl-carrier protein] + malonyl-CoA + a reduced two electron carrier + H+ => a terminal olefin + 2 CO2 + a soluble [acyl-carrier protein] + coenzyme A + an oxidized electron carrier (EC 2.3.1)
   enzyme: fatty-acyl-[acp] elongase/decarboxylase, encoded by Aco027132, Aco000762

Genes (2): Aco027132, Aco000762

Pathway name: terminal olefins biosynthesis II

Identifier: PWY-7029
Synonyms: 1-alkenes biosynthesis II
Pathway class: Alkene Biosynthesis
Evidence in the reference record: computational

Summary (from the reference record of this pathway):
General Background Organisms produce hydrocarbons of different types by different mechanisms. Several mechanisms have been described for the production of hydrocarbons from fatty acids or their intermediates, including synthesis of alkanes from fatty aldehydes by decarbonylation (see alkane biosynthesis I and alkane biosynthesis II), synthesis of long-chain olefins by head-to head condensation of fatty acids (see for example hentriaconta-3,6,9,12,15,19,22,25,28-nonaene biosynthesis), and production of alkenes from fatty acids by decarboxylation (see terminal olefins biosynthesis I and terminal olefins biosynthesis II). 1-Alkenes are acyclic hydrocarbons with a single carbon-carbon double bond at the very end of the molecule. Terminal olefins are similar, but may contain additional double bonds throughout the molecule. They are natural products that have important industrial applications as both fuels and chemicals. 1-Alkenes have been reported to occur in both prokaryotes eukaryotes, and are produced by several mechanisms. One such mechanism is the decarbonylation of unsaturated fatty aldehydes [PMID 17731762, 3343228]. However, in some cases the alkenes are synthesized by decarboxylation of free fatty acids. Examples are 1-pentadecene in beetles of the genus Tribolium, 1-heptadecene and related higher unsaturated polyenes in plants such as Carthamus tinctorius [PMID 2583180, 3816783], and C23-C33 dienes and trienes in the green microalga Botryococcus braunii BOT88-2. About This Pathway The locations of double bonds and the stereochemistry of the n-alkadienes produced by the green algae Botryococcus braunii BOT88-2 resemble that of oleate, suggesting that oleate is the direct precursor of the n-alkadienes. Oleate is first extended by successive addition of C2 units derived from malonyl Co-A. Once the appropriate chain length is attained, the compound is decarboxylated and released from the complex. This system that has been named the elongation-decarboxylation mechanism. An isomerization system in Botryococcus braunii converts oleate to elaidate, resulting in production of both cis and trans dienes [PMID 12405558]. The cyanobacterium Synechococcus sp. PCC 7002 produces several terminal olefins [PMID 17731762], the major ones being 1-nonadecene and 1,14-nonadecadiene, although 1-octadecene and an unspecified form of octadecadiene are also formed [PMID 21531827]. These terminal olefins are produced from fatty-acyl-[acp] molecules that are one carbon shorter than the olefins in the same elongation-decarboxylation process that has been described in Botryococcus braunii. In Synechococcus sp. PCC 7002 this transformation is catalyzed by a single large polyketide synthase (PKS) that is encoded by the ols gene [PMID 21531827]. The synthase, which includes eight domains, catalyzes the transfer of the activated fatty acyl from a free carrier protein to an internal acyl-carrier protein module. Once loaded, a central extension module adds two carbons from malonyl-coenzyme A to the acyl-substrate (the third carbon is released as a CO2 molecule) and reduces the β-keto group to a β-hydroxyl. The β-hydroxyl group is activated via sulfation, and subsequently dehydrated, decarboxylated, and finally cleaved off as a terminal olefin [PMID 21531827].
